A KEGG organism pathway
Organism: Brevundimonas nasdae (Prokaryotes > Bacteria > Alphaproteobacteria > Brevundimonas)
Derived from the reference map by orthology, which does not show that the pathway is active here.

Reactions
L-Methionine => S-Adenosyl-L-methionine. Orthophosphate + Diphosphate + S-Adenosyl-L-methionine <=> ATP + L-Methionine + H2O (R00177, EC 2.5.1.6). Catalysed by S-adenosylmethionine synthetase: metK (KWG56_17525).
cis-beta-D-Glucosyl-2-hydroxycinnamate => cis-2-Hydroxycinnamate. cis-beta-D-Glucosyl-2-hydroxycinnamate + H2O <=> cis-2-Hydroxycinnamate + D-Glucose (R04998, EC 3.2.1.21). Catalysed by beta-glucosidase: KWG56_04225, bglX (KWG56_04480), KWG56_06850, bglX (KWG56_07805), KWG56_09990, KWG56_13280; beta-glucosidase: KWG56_04215.
3-Dehydroshikimate => 3,5-Dehydroshikimate. 3-Dehydroshikimate + NADP+ <=> 3,5-Dehydroshikimate + NADPH + H+ (R12885, EC 1.1.1.25). Catalysed by shikimate dehydrogenase: KWG56_15090.

The pathway described above: Biosynthesis of various plant secondary metabolites - Brevundimonas nasdae
KEGG pathway bnd00999
Class: Metabolism > Biosynthesis of other secondary metabolites
